Exopolysaccharide biosynthesis - Comamonas serinivorans
KEGG pathway cser00543
Organism: Comamonas serinivorans (Prokaryotes > Bacteria > Betaproteobacteria > Comamonas)
Genes are placed on KEGG's reference pathway by orthology. The organism may not use every step.
Class: Metabolism > Glycan biosynthesis and metabolism

Extracellular polysaccharides or exopolysaccharides (EPS) are diverse macromolecules synthesized by microorganisms and secreted into the surrounding environment. Major parts of biofilms for bacterial communities are formed by exopolysaccharides, such as colonic acid, alginate, Psl polysaccharide, poly-N-acetyl-glucosamine and vibrio polysaccharide. Other examples of EPSs include amylovoran and stewartan in plant-pathogenic bacteria, as well as industrially used xanthan.

## Genes
- CCO03_05520: serine acetyltransferase [K00640; EC 2.3.1.30]
- CCO03_07165: serine acetyltransferase [K00640; EC 2.3.1.30]
